Pathway: Fructose and mannose metabolism - Brasilonema octagenarum
KEGG pathway box00051
Organism: Brasilonema octagenarum (Prokaryotes > Bacteria > Cyanobacteriota > Brasilonema)
The steps and any description are KEGG's general ones. This genome's genes are matched to them by orthology.
Only part of this genome's gene assignments is listed here.
Class: Metabolism > Carbohydrate metabolism

Reactions:
* D-Mannose 1-phosphate => GDP-mannose. GTP + D-Mannose 1-phosphate <=> Diphosphate + GDP-mannose (R00885, EC 2.7.7.13). Catalysed by mannose-1-phosphate guanylyltransferase: DP113_20680.
* D-Fructose => D-Fructose 6-phosphate. ATP + D-Fructose <=> ADP + D-Fructose 6-phosphate (R00760, EC 2.7.1.4). Catalysed by fructokinase: DP113_27990.
* D-Fructose 1,6-bisphosphate => D-Fructose 6-phosphate. D-Fructose 1,6-bisphosphate + H2O <=> D-Fructose 6-phosphate + Orthophosphate (R00762, EC 3.1.3.11). Catalysed by fructose-1,6-bisphosphatase II / sedoheptulose-1,7-bisphosphatase: glpX (DP113_06635).
* D-Fructose 1,6-bisphosphate <=> D-Glyceraldehyde 3-phosphate. D-Fructose 1,6-bisphosphate <=> Glycerone phosphate + D-Glyceraldehyde 3-phosphate (R01068, EC 4.1.2.13). Catalysed by fructose-bisphosphate aldolase, class II: fba (DP113_06525).
* D-Fructose 1-phosphate <=> Glycerone phosphate + D-Glyceraldehyde (R02568, EC 4.1.2.13). Catalysed by fructose-bisphosphate aldolase, class II: fba.

Modules complete in this genome:
* GDP-Man biosynthesis, Fru-6P => GDP-Man (M01000)
